Pathway: Axon guidance - Equus caballus (horse)
KEGG pathway ecb04360
Organism: Equus caballus (horse) (Eukaryotes > Animals > Mammals > Perissodactyla)
Projected from a reference pathway through KEGG orthologs, so not all of it need apply to this organism.
Class: Organismal Systems > Development and regeneration

Axon guidance represents a key stage in the formation of neuronal network. Axons are guided by a variety of guidance factors, such as netrins, ephrins, Slits, and semaphorins. These guidance cues are read by growth cone receptors, and signal transduction pathways downstream of these receptors converge onto the Rho GTPases to elicit changes in cytoskeletal organization that determine which way the growth cone will turn.

## Interactions and regulation (reference wiring, genes placed by orthology)
  NTNG1 binds LRRC4C.
  NTN1 activates DCC and the complex of DCC + UNC5D group (UNC5D, UNC5C, UNC5A, UNC5B).
  DCC activates PLCG1/PLCG2.
  DCC activates PTK2 by phosphorylation.
  DCC binds NCK1.
  NCK1 binds PAK1 group (PAK1, PAK2, PAK3, PAK4, PAK5, PAK6).
  PTK2 activates FYN and SRC.
  SRC activates RAC1/RAC2/RAC3 and CDC42.
  CDC42 activates PAK1 group and ABLIM1/ABLIM2/ABLIM3.
  RAC1/RAC2/RAC3 activates PAK1 group and ABLIM1/ABLIM2/ABLIM3.
  FYN activates RAC1/RAC2/RAC3 and CDC42.
  FYN inhibits RHOA.
  RHOA activates ROCK1/ROCK2.
  PLCG1/PLCG2 indirectly activates Calcium cation.
  Calcium cation activates PPP3CC group (PPP3CC, PPP3CA, PPP3CB, PPP3R1, PPP3R2).
  PPP3CC group activates NFATC2/NFATC3/NFATC4 by dephosphorylation.
  NTNG2 binds LRRC4.
  RGMA activates NEO1.
  NEO1 activates PTK2.
  NEO1 binds ARHGEF12.
  PTK2 indirectly activates RHOA.
  ROCK1/ROCK2 activates MYL5 group (MYL5, MYL9, LOC100051370, LOC100062440, 111771616 [MYL12]) by phosphorylation.
  PTK2 activates DCC and UNC5D group by phosphorylation.
  UNC5D group binds PTPN11/100146191 [PTPN11].
  SRC activates DCC and UNC5D group by phosphorylation.
  EFNA3 group (EFNA3, EFNA4, EFNA1, EFNA5, EFNA2) activates RASA1, FYN and EPHA1 group (EPHA1, EPHA2, EPHA3, EPHA4, EPHA5, EPHA6, EPHA7, EPHA8).
  EPHA1 group activates ABL1, RASA1 and NGEF.
  NGEF activates RHOA.
  NGEF inhibits RAC1/RAC2/RAC3 and CDC42.
  RASA1 inhibits HRAS group (HRAS, KRAS, NRAS, 100051785 [KRAS]).
  HRAS group indirectly activates MAPK1/MAPK3.
  ABL1 activates ENAH.
  EFNB3/EFNB2/EFNB1 activates NCK2 and EPHB1 group (EPHB1, EPHB2, EPHB3, EPHB4, EPHB6).
  EFNB3/EFNB2/EFNB1 binds RGS3.
  RGS3 inhibits GNAI1/GNAI3/GNAI2.
  NCK2 activates PTK2.
  EPHB1 group activates ABL1, RASA1 and NGEF.
  CXCL12 activates CXCR4.
  CXCR4 activates GNAI1/GNAI3/GNAI2.
  SLIT1 activates ROBO2 and ROBO1.
  ROBO1 activates SRGAP2/SRGAP1/SRGAP3 and the complex of NCK2 + PAK1 group.
  The complex of NCK2 + PAK1 group activates RAC1/RAC2/RAC3.
  SRGAP2/SRGAP1/SRGAP3 inhibits CDC42.
  ROBO2 activates SRGAP2/SRGAP1/SRGAP3 and the complex of NCK2 + PAK1 group.
  SLIT2 activates ROBO2 and ROBO1.
  ROBO3 inhibits ROBO1.
  ABL1 activates ENAH, ROBO2 and ROBO1 by phosphorylation.
  PAK1 group binds NCK2.
  SEMA3C group (SEMA3C, SEMA3E, SEMA3A, SEMA3D, SEMA3G, SEMA3B, SEMA3F) activates NRP1.
  L1CAM activates NRP1.
  FES activates PLXNA2 group (PLXNA2, PLXNA3, PLXNA1, PLXNA4) and the complex of DPYSL2 + DPYSL5 by phosphorylation.
  PLXNA2 group activates RAC1/RAC2/RAC3.
  PLXNA2 group binds RND1 and NRP1.
  PAK1 group activates LIMK1/LIMK2 by phosphorylation.
  LIMK1/LIMK2 inhibits CFL2/CFL1 by phosphorylation.
  RND1 inhibits RHOA.
  FYN activates PLXNA2 group and CDK5 by phosphorylation.
  CDK5 activates DPYSL2 by phosphorylation.
  RHOD inhibits RND1.
  RHOD binds PLXNA2 group.
  DPYSL5 binds DPYSL2.
  GSK3B activates DPYSL2 by phosphorylation.
  SEMA4D group (SEMA4D, SEMA4A, SEMA4F, SEMA4B, SEMA4G, SEMA4C) activates PLXNB1/PLXNB2/PLXNB3.
  PLXNB1/PLXNB2/PLXNB3 inhibits RAC1/RAC2/RAC3 and RRAS.
  PLXNB1/PLXNB2/PLXNB3 binds MET, RND1 and ARHGEF12.
  RRAS activates RHOA.
  RHOA indirectly activates RAF1.
  ARHGEF12 activates RHOA.
  RND1 activates RHOA.
  SEMA7A activates PLXNC1 and ITGB1.
  ITGB1 indirectly activates PTK2.
  PTK2 indirectly activates MAPK1/MAPK3.
  SHH activates PTCH1 and BOC.
  PTCH1 activates SMO.
  SMO activates PRKCA.
  SMO indirectly activates Calcium cation.
  Calcium cation activates PRKCA.
  PRKCA activates ILK by phosphorylation.
  BOC activates SMO.
  SMO indirectly activates FYN/SRC by phosphorylation.
  WNT5B/WNT5A activates FZD3 and RYK.
  RYK indirectly activates Calcium cation.
  Calcium cation activates CAMK2G group (CAMK2G, CAMK2A, CAMK2D, CAMK2B).
  FZD3 indirectly activates Calcium cation.
  WNT4 activates FZD3.
  FZD3 indirectly activates PIK3CD group (PIK3CD, PIK3CB, PIK3CA, PIK3R1, PIK3R3, PIK3R2).
  PIK3CD group indirectly activates PDPK1.
  PDPK1 indirectly activates the complex of PRKCZ + PARD6B/PARD6A/PARD6G + PARD3.
  The complex of PRKCZ + PARD6B/PARD6A/PARD6G + PARD3 inhibits GSK3B by phosphorylation.
  The complex of BMP7 + GDF7 activates the complex of BMPR1B + BMPR2.
  The complex of BMPR1B + BMPR2 activates LIMK1.
  LIMK1 inhibits CFL2/CFL1 by phosphorylation.
  TRPC1 group (TRPC1, TRPC3, TRPC4, TRPC5, TRPC6) activates BMPR2.
  PPP3CC group activates SSH3/SSH2.
  SSH3/SSH2 activates CFL2/CFL1 by dephosphorylation.
  PARD3 binds the complex of PRKCZ + PARD6B/PARD6A/PARD6G.

## Genes
  WNT4 (100071678): protein Wnt-4 isoform X1 [K00408]
  WNT5B (100056017): protein Wnt-5b [K00444]
  WNT5A (100059157): protein Wnt-5a isoform X1 [K00444]
  PIK3CD (100051623): phosphatidylinositol 4,5-bisphosphate 3-kinase catalytic subunit delta isoform isoform X1 [K00922; EC 2.7.1.153]
  PIK3CB (100051753): phosphatidylinositol 4,5-bisphosphate 3-kinase catalytic subunit beta isoform [K00922; EC 2.7.1.153]
  PIK3CA (100058141): phosphatidylinositol 4,5-bisphosphate 3-kinase catalytic subunit alpha isoform isoform X1 [K00922; EC 2.7.1.153]
  PLCG1 (100070545): 1-phosphatidylinositol 4,5-bisphosphate phosphodiesterase gamma-1 isoform X3 [K01116; EC 3.1.4.11]
  CDK5 (100063442): cyclin-dependent-like kinase 5 [K02090; EC 2.7.11.22]
  FZD3 (100054732): frizzled-3 [K02329]
  PIK3R1 (100050227): phosphatidylinositol 3-kinase regulatory subunit alpha isoform X3 [K02649]
  PIK3R3 (100052122): phosphatidylinositol 3-kinase regulatory subunit gamma isoform X1 [K02649]
  PIK3R2 (100146348): phosphatidylinositol 3-kinase regulatory subunit beta [K02649]
  PRKCA (100063318): protein kinase C alpha type isoform X1 [K02677; EC 2.7.11.13]
  HRAS (100055481): GTPase HRas isoform X1 [K02833]
  GSK3B (100061033): glycogen synthase kinase-3 beta isoform X6 [K03083; EC 2.7.11.26]
  CXCR4 (100050974): C-X-C chemokine receptor type 4 [K04189]
  PARD3 (100060218): partitioning defective 3 homolog isoform X1 [K04237]
  PPP3CC (100057357): serine/threonine-protein phosphatase 2B catalytic subunit gamma isoform isoform X1 [K04348; EC 3.1.3.16]
  PPP3CA (100067434): serine/threonine-protein phosphatase 2B catalytic subunit alpha isoform isoform X4 [K04348; EC 3.1.3.16]
  PPP3CB (100072862): serine/threonine-protein phosphatase 2B catalytic subunit beta isoform isoform X1 [K04348; EC 3.1.3.16]
  RASA1 (100073242): ras GTPase-activating protein 1 [K04352]
  RAF1 (100051110): RAF proto-oncogene serine/threonine-protein kinase isoform X1 [K04366; EC 2.7.11.1]
  MAPK1 (100057701): mitogen-activated protein kinase 1 isoform X2 [K04371; EC 2.7.11.24]
  MAPK3 (100066173): mitogen-activated protein kinase 3 [K04371; EC 2.7.11.24]
  RAC1 (100061732): ras-related C3 botulinum toxin substrate 1 isoform X1 [K04392]
  CDC42 (100058188): cell division control protein 42 homolog [K04393]
  PAK1 (100063217): serine/threonine-protein kinase PAK 1 [K04409; EC 2.7.11.1]
  PAK2 (100060183): serine/threonine-protein kinase PAK 2 [K04410; EC 2.7.11.1]
  RHOA (100053343): transforming protein RhoA [K04513]
  ROCK1 (100034056): rho-associated protein kinase 1 [K04514; EC 2.7.11.39]
  CAMK2G (100064138): calcium/calmodulin-dependent protein kinase type II subunit gamma isoform X13 [K04515; EC 2.7.11.17]
  CAMK2A (100071654): calcium/calmodulin-dependent protein kinase type II subunit alpha isoform X1 [K04515; EC 2.7.11.17]
  CAMK2D (100072618): calcium/calmodulin-dependent protein kinase type II subunit delta isoform X6 [K04515; EC 2.7.11.17]
  CAMK2B (100146368): calcium/calmodulin-dependent protein kinase type II subunit beta isoform X1 [K04515; EC 2.7.11.17]
  GNAI1 (100055673): guanine nucleotide-binding protein G(i) subunit alpha-1 [K04630]
  GNAI3 (100058238): guanine nucleotide-binding protein G(k) subunit alpha [K04630]
  GNAI2 (100062085): guanine nucleotide-binding protein G(i) subunit alpha-2 [K04630]
  BMPR2 (100067195): bone morphogenetic protein receptor type-2 [K04671; EC 2.7.11.30]
  TRPC1 (100062355): short transient receptor potential channel 1 isoform X2 [K04964]
  TRPC3 (100072204): transient receptor potential cation channel subfamily C member 3 [K04966]
  TRPC4 (100062641): transient receptor potential cation channel subfamily C member 4 [K04967]
  TRPC5 (100054221): transient receptor potential cation channel subfamily C member 5 [K04968]
  TRPC6 (100061175): transient receptor potential cation channel subfamily C member 6 [K04969]
  MET (100056013): hepatocyte growth factor receptor precursor [K05099; EC 2.7.10.1]
  EPHA1 (100056221): ephrin type-A receptor 1 isoform X1 [K05102; EC 2.7.10.1]
  EPHA2 (100053644): ephrin type-A receptor 2 isoform X3 [K05103; EC 2.7.10.1]
  EPHA3 (100054527): ephrin type-A receptor 3 isoform X1 [K05104; EC 2.7.10.1]
  EPHA4 (100060325): ephrin type-A receptor 4 isoform X1 [K05105; EC 2.7.10.1]
  EPHA5 (100066188): ephrin type-A receptor 5 isoform X3 [K05106; EC 2.7.10.1]
  EPHA6 (100072575): ephrin type-A receptor 6 isoform X1 [K05107; EC 2.7.10.1]
  EPHA7 (100065867): ephrin type-A receptor 7 isoform X1 [K05108; EC 2.7.10.1]
  EPHA8 (100071673): ephrin type-A receptor 8 isoform X1 [K05109; EC 2.7.10.1]
  EPHB1 (100053254): ephrin type-B receptor 1 [K05110; EC 2.7.10.1]
  EPHB2 (100071661): ephrin type-B receptor 2 isoform X1 [K05111; EC 2.7.10.1]
  EPHB3 (100067381): ephrin type-B receptor 3 isoform X1 [K05112; EC 2.7.10.1]
  EPHB4 (100069098): ephrin type-B receptor 4 [K05113; EC 2.7.10.1]
  EPHB6 (100055465): ephrin type-B receptor 6 isoform X1 [K05114; EC 2.7.10.1]
  RYK (100065602): tyrosine-protein kinase RYK isoform X1 [K05128; EC 2.7.10.1]
  EFNA3 (100057186): ephrin-A3 isoform X1 [K05462]
  EFNA4 (100063240): ephrin-A4 isoform X1 [K05462]
  EFNA1 (100063307): ephrin-A1 [K05462]
  EFNA5 (100073202): ephrin-A5 isoform X1 [K05462]
  EFNA2 (111774429): ephrin-A2 [K05462]
  EFNB3 (100062080): ephrin-B3 precursor [K05463]
  EFNB2 (100064730): ephrin-B2 [K05463]
  EFNB1 (100147489): ephrin-B1 [K05463]
  FYN (102149085): tyrosine-protein kinase Fyn isoform X1 [K05703; EC 2.7.10.2]
  SRC (100069870): proto-oncogene tyrosine-protein kinase Src isoform X1 [K05704; EC 2.7.10.2]
  ITGB1 (100055024): integrin beta-1 precursor [K05719]
  PTK2 (100058245): focal adhesion kinase 1 isoform X12 [K05725; EC 2.7.10.2]
  PAK3 (100054315): serine/threonine-protein kinase PAK 3 isoform X3 [K05733; EC 2.7.11.1]
  PAK4 (100067000): serine/threonine-protein kinase PAK 4 isoform X1 [K05734; EC 2.7.11.1]
  PAK6 (100071463): serine/threonine-protein kinase PAK 6 [K05735; EC 2.7.11.1]
  PAK5 (100051415): serine/threonine-protein kinase PAK 5 [K05736; EC 2.7.11.1]
  LIMK1 (100062100): LIM domain kinase 1 isoform X2 [K05743; EC 2.7.11.1]
  LIMK2 (100058419): LIM domain kinase 2 isoform X3 [K05744; EC 2.7.11.1]
  ENAH (100057358): protein enabled homolog isoform X7 [K05746]
  CFL2 (100050494): cofilin-2 isoform X2 [K05765]
  CFL1 (100057603): cofilin-1 [K05765]
  SSH3 (100059077): protein phosphatase Slingshot homolog 3 isoform X1 [K05766; EC 3.1.3.16, 3.1.3.48]
  SSH2 (100072180): protein phosphatase Slingshot homolog 2 [K05766; EC 3.1.3.16, 3.1.3.48]
  PLCG2 (100055670): 1-phosphatidylinositol 4,5-bisphosphate phosphodiesterase gamma-2 isoform X2 [K05859; EC 3.1.4.11]
  PARD6B (100052187): partitioning defective 6 homolog beta [K06093]
  PARD6A (100053411): partitioning defective 6 homolog alpha isoform X1 [K06093]
  PARD6G (100065587): partitioning defective 6 homolog gamma [K06093]
  PTCH1 (100033936): protein patched homolog 1 [K06225]
  SMO (100033990): smoothened homolog isoform X1 [K06226]
  PPP3R1 (100061874): calcineurin subunit B type 1 [K06268]
  PPP3R2 (102148270): calcineurin subunit B type 2 [K06268]
  ILK (100070066): integrin-linked protein kinase isoform X1 [K06272; EC 2.7.11.1]
  PDPK1 (100630736): 3-phosphoinositide-dependent protein kinase 1 isoform X1 [K06276; EC 2.7.11.1]
  SEMA4D (100062234): semaphorin 4 [K06521]
  SEMA4A (100064005): semaphorin 4 [K06521]
  SEMA4F (100068980): semaphorin 4 [K06521]
  SEMA4B (100069054): semaphorin 4 [K06521]
  SEMA4G (100070304): semaphorin 4 [K06521]
  SEMA4C (100146410): semaphorin 4 [K06521]
  SEMA7A (100062559): semaphorin 7 [K06529]
  L1CAM (100059024): neural cell adhesion molecule L1 isoform X1 [K06550]
  PLXNC1 (100064706): plexin C [K06572]
  ABL1 (100069715): tyrosine-protein kinase ABL1 isoform X1 [K06619; EC 2.7.10.2]
  NRP1 (100060430): neuropilin-1 isoform X2 [K06724]
  ROBO1 (100069075): roundabout homolog 1 isoform X6 [K06753]
  ROBO2 (100068957): roundabout homolog 2 isoform X4 [K06754]
  ROBO3 (100072287): roundabout homolog 3 [K06755]
  DCC (100054013): netrin receptor DCC [K06765]
  NEO1 (100063194): neogenin isoform X1 [K06766]
  PLXNA2 (100051646): plexin A [K06820]
  PLXNA3 (100058349): plexin A [K06820]
  PLXNA1 (100060411): plexin A [K06820]
  PLXNA4 (100068428): plexin A [K06820]
  PLXNB1 (100053891): plexin B [K06821]
  PLXNB2 (100056317): plexin B [K06821]
  PLXNB3 (100058942): plexin B [K06821]
  SLIT1 (102147611): slit 1 [K06838]
  SLIT2 (100068338): slit 2 [K06839]
  SEMA3C (100054706): semaphorin 3 [K06840]
  SEMA3E (100057879): semaphorin 3 [K06840]
  SEMA3A (100058155): semaphorin 3 [K06840]
  SEMA3D (100058327): semaphorin 3 [K06840]
  SEMA3G (100060213): semaphorin 3 [K06840]
  SEMA3B (100062048): semaphorin 3 [K06840]
  SEMA3F (100062215): semaphorin 3 [K06840]
  SEMA5A (100054607): semaphorin 5 [K06841]
  SEMA5B (100070536): semaphorin 5 [K06841]
  SEMA6D (100055875): semaphorin 6 [K06842]
  SEMA6C (100059476): semaphorin 6 [K06842]
  SEMA6A (100073147): semaphorin 6 [K06842]
  SEMA6B (102148630): semaphorin 6 [K06842]
  NTN1 (100073071): netrin 1 [K06843]
  NTN3 (100147434): netrin 3 [K06844]
  NTN4 (100065441): netrin 4 [K06845]
  SLIT3 (100070488): slit homolog 3 protein [K06850]
  PTPN11 (100056857): tyrosine-protein phosphatase non-receptor type 11 isoform X1 [K07293; EC 3.1.3.48]
  100146191: tyrosine-protein phosphatase non-receptor type 11 isoform X1 [K07293; EC 3.1.3.48]
  NCK1 (100053397): NCK adaptor protein 1 [K07365]
  ABLIM1 (100058994): actin-binding LIM protein [K07520]
  ABLIM2 (100070368): actin-binding LIM protein [K07520]
  ABLIM3 (100071715): actin-binding LIM protein [K07520]
  UNC5D (100058060): netrin receptor UNC5D isoform X1 [K07521]
  UNC5C (100065541): netrin receptor UNC5C isoform X2 [K07521]
  UNC5A (100068742): netrin receptor UNC5A isoform X1 [K07521]
  UNC5B (100072764): netrin receptor UNC5B isoform X1 [K07521]
  NTNG1 (100060362): netrin-G1 isoform X1 [K07522]
  LRRC4C (100049944): leucine-rich repeat-containing protein 4C [K07523]
  RGS3 (100052488): regulator of G-protein signalling 3 [K07524]
  NGEF (100057337): ephexin-1 isoform X1 [K07525]
  SRGAP2 (100050923): SLIT-ROBO Rho GTPase-activating protein 2 isoform X1 [K07526]
  SRGAP1 (100051440): SLIT-ROBO Rho GTPase-activating protein 1 isoform X1 [K07526]
  SRGAP3 (100052590): SLIT-ROBO Rho GTPase-activating protein 3 isoform X2 [K07526]
  FES (100146891): tyrosine-protein kinase Fes/Fps [K07527; EC 2.7.10.2]
  DPYSL2 (100054410): dihydropyrimidinase-related protein 2 [K07528]
  DPYSL5 (100071300): dihydropyrimidinase-related protein 5 [K07529]
  RHOD (100058917): Ras homolog gene family, member D [K07530]
  RND1 (100058747): Rho family GTPase 1 [K07531]
  ARHGEF12 (100071503): rho guanine nucleotide exchange factor 12 isoform X2 [K07532]
  100051785: LOW QUALITY PROTEIN: GTPase KRas-like [K07827]
  KRAS (100064473): GTPase KRas isoform X1 [K07827]
  NRAS (100059469): GTPase NRas [K07828]
  RRAS (100055781): ras-related protein R-Ras [K07829]
  RAC2 (100054701): ras-related C3 botulinum toxin substrate 2 isoform X2 [K07860]
  RAC3 (100054738): ras-related C3 botulinum toxin substrate 3 isoform X1 [K07861]
  CXCL12 (100049872): stromal cell-derived factor 1 isoform X1 [K10031]
  SHH (100147450): sonic hedgehog protein [K11988]
  MYL5 (100051591): LOW QUALITY PROTEIN: myosin light chain 5 [K12753]
  MYL9 (100055199): myosin regulatory light polypeptide 9 [K12755]
  LOC100051370 (100051370): myosin regulatory light polypeptide 9 isoform X2 [K12757]
  LOC100062440 (100062440): myosin regulatory light chain 12B [K12757]
  111771616: myosin regulatory light chain 12B-like [K12757]
  BMPR1B (100053554): bone morphogenetic protein receptor type-1B isoform X1 [K13578; EC 2.7.11.30]
  LRRC4 (100056742): leucine-rich repeat-containing protein 4 [K16351]
  NTNG2 (100069501): netrin-G2 isoform X1 [K16359]
  BMP7 (100050299): bone morphogenetic protein 7 precursor [K16621]
  NFATC2 (100052657): nuclear factor of activated T-cells, cytoplasmic 2 isoform X4 [K17332]
  NFATC3 (100053856): nuclear factor of activated T-cells, cytoplasmic 3 isoform X1 [K17333]
  NFATC4 (100054213): nuclear factor of activated T-cells, cytoplasmic 4 isoform X1 [K17334]
  ROCK2 (100072339): rho-associated protein kinase 2 isoform X1 [K17388; EC 2.7.11.39]
  PRKCZ (100064240): protein kinase C zeta type isoform X3 [K18952; EC 2.7.11.13]
  NCK2 (100049884): NCK adaptor protein 2 [K19862]
  GDF7 (100147101): growth/differentiation factor 7 [K20013]
  BOC (100071428): brother of CDO isoform X1 [K20020]
  RGMA (100051861): repulsive guidance molecule A [K23096]
